Organism: Mycolicibacterium bacteremicum. Proteins placed by automatic annotation (unreviewed entries).

Sub-pathway: (S)-tetrahydrodipicolinate from L-aspartate
Step 1 of 4: aspartate kinase (EC 2.7.2.4). Genes: BST17_27850 (A0A1W9YNN5)
  L-aspartate + ATP = 4-phospho-L-aspartate + ADP [RHEA:23776]
Step 2 of 4: aspartate-semialdehyde dehydrogenase (EC 1.2.1.11). Genes: asd (BST17_27845, A0A1W9YN82)
  L-aspartate 4-semialdehyde + phosphate + NADP(+) = 4-phospho-L-aspartate + NADPH + H(+) [RHEA:24284]
Step 3 of 4: 4-hydroxy-tetrahydrodipicolinate synthase (EC 4.3.3.7). Genes: dapA (BST17_15955, A0A1W9YV90)
  L-aspartate 4-semialdehyde + pyruvate = (2S,4S)-4-hydroxy-2,3,4,5-tetrahydrodipicolinate + H2O + H(+) [RHEA:34171]
Step 4 of 4: 4-hydroxy-tetrahydrodipicolinate reductase (EC 1.17.1.8). Genes: dapB (BST17_15890, A0A1W9YVA5)
  (S)-2,3,4,5-tetrahydrodipicolinate + NADP(+) + H2O = (2S,4S)-4-hydroxy-2,3,4,5-tetrahydrodipicolinate + NADPH + H(+) [RHEA:35331]
  (S)-2,3,4,5-tetrahydrodipicolinate + NAD(+) + H2O = (2S,4S)-4-hydroxy-2,3,4,5-tetrahydrodipicolinate + NADH + H(+) [RHEA:35323]

Sub-pathway: LL-2,6-diaminopimelate from (S)-tetrahydrodipicolinate (succinylase route)
Step 1 of 3: 2,3,4,5-tetrahydropyridine-2,6-dicarboxylate N-succinyltransferase (EC 2.3.1.117). Genes: dapD (BST17_18510, A0A1W9YTV7)
  (S)-2,3,4,5-tetrahydrodipicolinate + succinyl-CoA + H2O = (S)-2-succinylamino-6-oxoheptanedioate + CoA [RHEA:17325]

Sub-pathway: DL-2,6-diaminopimelate from LL-2,6-diaminopimelate
Step 1 of 1: diaminopimelate epimerase (EC 5.1.1.7). Genes: dapF (BST17_16120, A0A1W9YVE5)
  (2S,6S)-2,6-diaminopimelate = meso-2,6-diaminopimelate [RHEA:15393]

Sub-pathway: L-lysine from DL-2,6-diaminopimelate
Step 1 of 1: diaminopimelate decarboxylase (EC 4.1.1.20). Genes: lysA (BST17_21600, A0A1W9YSY4)
  meso-2,6-diaminopimelate + H(+) = L-lysine + CO2 [RHEA:15101]

Pathway: L-lysine biosynthesis via DAP pathway (amino-acid biosynthesis) in Mycolicibacterium bacteremicum.
